A KEGG organism pathway
Organism: Thermus parvatiensis (Prokaryotes > Bacteria > Deinococcota > Thermus)
Derived from the reference map by orthology, which does not show that the pathway is active here.

Reactions
  Succinate + Quinone => Fumarate + Hydroquinone. Quinone + Succinate <=> Hydroquinone + Fumarate (R02164, EC 1.3.5.1). Catalysed by succinate dehydrogenase iron-sulfur subunit: AV541_03525; succinate dehydrogenase cytochrome b subunit: AV541_03510; succinate dehydrogenase membrane anchor subunit: AV541_03515.
  Ubiquinone + NADH + H+ => Ubiquinol + NAD+. Ubiquinone + NADH + H+ + 4 H+ <=> Ubiquinol + NAD+ + 4 H+ (R11945, EC 7.1.1.2). Catalysed by NADH-quinone oxidoreductase subunit A: AV541_09235; NADH-quinone oxidoreductase subunit B: AV541_09240; NADH-quinone oxidoreductase subunit C: AV541_09245; NADH-quinone oxidoreductase subunit E: AV541_09255; NADH-quinone oxidoreductase subunit F: AV541_09260; NADH-quinone oxidoreductase subunit H: AV541_09270; NADH-quinone oxidoreductase subunit I: AV541_09275; NADH-quinone oxidoreductase subunit J: AV541_09280; NADH-quinone oxidoreductase subunit K: AV541_09285; NADH-quinone oxidoreductase subunit N: AV541_09300.

Other genes on the map
  AV541_10920: NADH dehydrogenase [K03885; EC 1.6.5.9]
  AV541_00500: protoheme IX farnesyltransferase [K02257; EC 2.5.1.141]
  AV541_05080: cytochrome C oxidase subunit I [K02274; EC 7.1.1.9]
  AV541_05085: cytochrome C oxidase subunit II [K02275; EC 7.1.1.9]
  AV541_00505: cytochrome B [K02275; EC 7.1.1.9]
  AV541_04360: ATP synthase subunit A [K02117; EC 7.1.2.2, 7.2.2.1]
  AV541_04365: ATP synthase subunit B [K02118]
  AV541_04350: ATP synthase subunit C [K02119]
  AV541_04370: ATP synthase subunit D [K02120]
  AV541_04345: ATP synthase subunit E [K02121]
  AV541_04355: ATP synthase subunit F [K02122]
  AV541_04335: ATP synthase subunit I [K02123]
  AV541_04340: ATP synthase subunit K [K02124]
  AV541_00960: inorganic diphosphatase [K01507; EC 3.6.1.1]

Compounds on the reference map, across all species
H2O; ATP; NAD+; NADH; Oxygen; ADP; Orthophosphate; Diphosphate; Succinate; H+; Fumarate; Triphosphate

Name of this pathway: Oxidative phosphorylation - Thermus parvatiensis
KEGG pathway tpar00190
Class: Metabolism > Energy metabolism

Modules complete in this genome
  V/A-type ATPase, prokaryotes (M00159)
